A KEGG organism pathway
Organism: Fructobacillus americanaquae (Prokaryotes > Bacteria > Bacilli > Fructobacillus)
Projected from a reference pathway through KEGG orthologs, so not all of it need apply to this organism.

Reactions:
UDP-N-acetyl-alpha-D-glucosamine => UDP-N-acetyl-3-(1-carboxyvinyl)-D-glucosamine. Phosphoenolpyruvate + UDP-N-acetyl-alpha-D-glucosamine <=> UDP-N-acetyl-3-(1-carboxyvinyl)-D-glucosamine + Orthophosphate (R00660, EC 2.5.1.7). Catalysed by UDP-N-acetylglucosamine 1-carboxyvinyltransferase: M3M36_02480.
UDP-N-acetyl-3-(1-carboxyvinyl)-D-glucosamine => UDP-N-acetylmuramate. UDP-N-acetylmuramate + NAD+ <=> UDP-N-acetyl-3-(1-carboxyvinyl)-D-glucosamine + NADH + H+ (R03191, EC 1.3.1.98). Catalysed by UDP-N-acetylmuramate dehydrogenase: murB (M3M36_06310).
UDP-N-acetylmuramate => UDP-N-acetylmuramoyl-L-alanine. ATP + UDP-N-acetylmuramate + L-Alanine <=> ADP + Orthophosphate + UDP-N-acetylmuramoyl-L-alanine (R03193, EC 6.3.2.8). Catalysed by UDP-N-acetylmuramate--alanine ligase: murC (M3M36_06600).
UDP-N-acetylmuramoyl-L-alanine => UDP-N-acetylmuramoyl-L-alanyl-D-glutamate. ATP + UDP-N-acetylmuramoyl-L-alanine + D-Glutamate <=> ADP + Orthophosphate + UDP-N-acetylmuramoyl-L-alanyl-D-glutamate (R02783, EC 6.3.2.9). Catalysed by UDP-N-acetylmuramoylalanine--D-glutamate ligase: murD (M3M36_01805).
UDP-N-acetylmuramoyl-L-alanyl-gamma-D-glutamyl-L-lysine + D-Alanyl-D-alanine => UDPMurNAc(oyl-L-Ala-D-gamma-Glu-L-Lys-D-Ala-D-Ala). ATP + UDP-N-acetylmuramoyl-L-alanyl-gamma-D-glutamyl-L-lysine + D-Alanyl-D-alanine <=> ADP + Orthophosphate + UDPMurNAc(oyl-L-Ala-D-gamma-Glu-L-Lys-D-Ala-D-Ala) (R04573, EC 6.3.2.10). Catalysed by UDP-N-acetylmuramoyl-tripeptide--D-alanyl-D-alanine ligase: M3M36_02465.
UDPMurNAc(oyl-L-Ala-D-gamma-Glu-L-Lys-D-Ala-D-Ala) + di-trans,poly-cis-Undecaprenyl phosphate => MurAc(oyl-L-Ala-D-gamma-Glu-L-Lys-D-Ala-D-Ala)-diphospho-undecaprenol. UDPMurNAc(oyl-L-Ala-D-gamma-Glu-L-Lys-D-Ala-D-Ala) + di-trans,poly-cis-Undecaprenyl phosphate <=> UMP + MurAc(oyl-L-Ala-D-gamma-Glu-L-Lys-D-Ala-D-Ala)-diphospho-undecaprenol (R05629, EC 2.7.8.13). Catalysed by phospho-N-acetylmuramoyl-pentapeptide-transferase: mraY (M3M36_01810).
MurAc(oyl-L-Ala-D-gamma-Glu-L-Lys-D-Ala-D-Ala)-diphospho-undecaprenol => Undecaprenyl-diphospho-N-acetylmuramoyl-(N-acetylglucosamine)-L-alanyl-gamma-D-glutamyl-L-lysyl-D-alanyl-D-alanine. MurAc(oyl-L-Ala-D-gamma-Glu-L-Lys-D-Ala-D-Ala)-diphospho-undecaprenol + UDP-N-acetyl-alpha-D-glucosamine <=> Undecaprenyl-diphospho-N-acetylmuramoyl-(N-acetylglucosamine)-L-alanyl-gamma-D-glutamyl-L-lysyl-D-alanyl-D-alanine + UDP (R05662, EC 2.4.1.227). Catalysed by UDP-N-acetylglucosamine--N-acetylmuramyl-(pentapeptide) pyrophosphoryl-undecaprenol N-acetylglucosamine transferase: murG (M3M36_01800).
Undecaprenyl-diphospho-N-acetylmuramoyl-(N-acetylglucosamine)-L-alanyl-gamma-D-glutamyl-L-lysyl-D-alanyl-D-alanine => Undecaprenyl-diphospho-N-acetylmuramoyl-(N-acetylglucosamine)-L-alanyl-D-isoglutaminyl-L-lysyl-D-alanyl-D-alanine. ATP + Undecaprenyl-diphospho-N-acetylmuramoyl-(N-acetylglucosamine)-L-alanyl-gamma-D-glutamyl-L-lysyl-D-alanyl-D-alanine + Ammonia <=> ADP + Orthophosphate + Undecaprenyl-diphospho-N-acetylmuramoyl-(N-acetylglucosamine)-L-alanyl-D-isoglutaminyl-L-lysyl-D-alanyl-D-alanine (R05030, EC 6.3.5.13). Catalysed by lipid II isoglutaminyl synthase (glutamine-hydrolysing): M3M36_04885; lipid II isoglutaminyl synthase (glutamine-hydrolysing): M3M36_04890.
UDP-N-acetylmuramoyl-L-alanyl-D-glutamate => UDP-N-acetylmuramoyl-L-alanyl-gamma-D-glutamyl-meso-2,6-diaminopimelate. ATP + UDP-N-acetylmuramoyl-L-alanyl-D-glutamate + meso-2,6-Diaminoheptanedioate <=> ADP + Orthophosphate + UDP-N-acetylmuramoyl-L-alanyl-gamma-D-glutamyl-meso-2,6-diaminopimelate (R02788, EC 6.3.2.13). Catalysed by UDP-N-acetylmuramoyl-L-alanyl-D-glutamate--2,6-diaminopimelate ligase: murE (M3M36_00145).
UDP-N-acetylmuramoyl-L-alanyl-gamma-D-glutamyl-meso-2,6-diaminopimelate + D-Alanyl-D-alanine => UDP-N-acetylmuramoyl-L-alanyl-D-glutamyl-6-carboxy-L-lysyl-D-alanyl-D-alanine. ATP + UDP-N-acetylmuramoyl-L-alanyl-gamma-D-glutamyl-meso-2,6-diaminopimelate + D-Alanyl-D-alanine <=> ADP + Orthophosphate + UDP-N-acetylmuramoyl-L-alanyl-D-glutamyl-6-carboxy-L-lysyl-D-alanyl-D-alanine (R04617, EC 6.3.2.10). Catalysed by UDP-N-acetylmuramoyl-tripeptide--D-alanyl-D-alanine ligase: M3M36_02465.
UDP-N-acetylmuramoyl-L-alanyl-D-glutamyl-6-carboxy-L-lysyl-D-alanyl-D-alanine + di-trans,poly-cis-Undecaprenyl phosphate => Undecaprenyl-diphospho-N-acetylmuramoyl-L-alanyl-D-glutamyl-meso-2,6-diaminopimeloyl-D-alanyl-D-alanine. UDP-N-acetylmuramoyl-L-alanyl-D-glutamyl-6-carboxy-L-lysyl-D-alanyl-D-alanine + di-trans,poly-cis-Undecaprenyl phosphate <=> UMP + Undecaprenyl-diphospho-N-acetylmuramoyl-L-alanyl-D-glutamyl-meso-2,6-diaminopimeloyl-D-alanyl-D-alanine (R05630, EC 2.7.8.13). Catalysed by phospho-N-acetylmuramoyl-pentapeptide-transferase: mraY.
Undecaprenyl-diphospho-N-acetylmuramoyl-L-alanyl-D-glutamyl-meso-2,6-diaminopimeloyl-D-alanyl-D-alanine => Undecaprenyl-diphospho-N-acetylmuramoyl-(N-acetylglucosamine)-L-alanyl-D-glutamyl-meso-2,6-diaminopimeloyl-D-alanyl-D-alanine. Undecaprenyl-diphospho-N-acetylmuramoyl-L-alanyl-D-glutamyl-meso-2,6-diaminopimeloyl-D-alanyl-D-alanine + UDP-N-acetyl-alpha-D-glucosamine <=> Undecaprenyl-diphospho-N-acetylmuramoyl-(N-acetylglucosamine)-L-alanyl-D-glutamyl-meso-2,6-diaminopimeloyl-D-alanyl-D-alanine + UDP (R05032, EC 2.4.1.227). Catalysed by UDP-N-acetylglucosamine--N-acetylmuramyl-(pentapeptide) pyrophosphoryl-undecaprenol N-acetylglucosamine transferase: murG.
UDP-N-acetyl-3-(1-carboxyvinyl)-D-glucosamine => UDP-N-acetylmuramate. UDP-N-acetylmuramate + NADP+ <=> UDP-N-acetyl-3-(1-carboxyvinyl)-D-glucosamine + NADPH + H+ (R03192, EC 1.3.1.98). Catalysed by UDP-N-acetylmuramate dehydrogenase: murB.
D-Alanine <=> D-Alanyl-D-alanine. ATP + 2 D-Alanine <=> ADP + Orthophosphate + D-Alanyl-D-alanine (R01150, EC 6.3.2.4). Catalysed by D-alanine-D-alanine ligase: M3M36_05140.
di-trans,poly-cis-Undecaprenol => di-trans,poly-cis-Undecaprenyl phosphate. ATP + di-trans,poly-cis-Undecaprenol <=> ADP + di-trans,poly-cis-Undecaprenyl phosphate (R05626, EC 2.7.1.66). Catalysed by undecaprenol kinase: M3M36_00455.
trans,trans-Farnesyl diphosphate => di-trans,poly-cis-Undecaprenyl diphosphate. trans,trans-Farnesyl diphosphate + 8 Isopentenyl diphosphate <=> di-trans,poly-cis-Undecaprenyl diphosphate + 8 Diphosphate (R06447, EC 2.5.1.31). Catalysed by undecaprenyl diphosphate synthase: M3M36_06545.
di-trans,poly-cis-Undecaprenyl diphosphate => di-trans,poly-cis-Undecaprenyl phosphate. di-trans,poly-cis-Undecaprenyl diphosphate + H2O <=> di-trans,poly-cis-Undecaprenyl phosphate + Orthophosphate (R05627, EC 3.6.1.27). Catalysed by undecaprenyl-diphosphatase: M3M36_02870.

Other genes on the map:
M3M36_00165: PBP1A family penicillin-binding protein [K12555; EC 2.4.99.28, 3.4.16.4]
M3M36_01815: penicillin-binding transpeptidase domain-containing protein [K08724]
M3M36_05605: penicillin-binding protein 2 [K21465]
M3M36_01585: serine hydrolase [K07258; EC 3.4.16.4]
M3M36_05265: serine hydrolase [K07258; EC 3.4.16.4]
M3M36_04260: M15 family metallopeptidase [K07260; EC 3.4.17.14]

This pathway is Peptidoglycan biosynthesis - Fructobacillus americanaquae.
KEGG pathway fru00550
Class: Metabolism > Glycan biosynthesis and metabolism

Peptidoglycan is a macromolecule made of long aminosugar strands cross-linked by short peptides. It forms the cell wall in bacteria surrounding the cytoplasmic membrane. The glycan strands are typically comprised of repeating N-acetylglucosamine (GlcNAc) and N-acetylmuramic acid (MurNAc) disaccharides. Each MurNAc is linked to a peptide of three to five amino acid residues. Disaccharide subunits are first assembled on the cytoplasmic side of the bacterial membrane on a polyisoprenoid anchor (lipid I and II). Polymerization of disaccharide subunits by transglycosylases and cross-linking of glycan strands by transpeptidases occur on the other side of the membrane. Bacterial cell wall biosynthesis inhibitors form a major class of antibiotics.
